A KEGG organism pathway
Organism: Ogataea parapolymorpha (Eukaryotes > Fungi > Ascomycetes > Pichiomycetes)
Genes are placed on KEGG's reference pathway by orthology. The organism may not use every step.

Reactions
* D-erythro-3-Methylmalate <=> 2-Oxobutanoate. 2-Oxobutanoate + CO2 + NADH + H+ <=> D-erythro-3-Methylmalate + NAD+ (R00994, EC 1.1.1.85). Catalysed by 3-isopropylmalate dehydrogenase: HPODL_02130.
* Pyruvate => (S)-2-Acetolactate. (S)-2-Acetolactate + CO2 <=> 2 Pyruvate (R00226, EC 2.2.1.6). Catalysed by acetolactate synthase I/II/III large subunit: HPODL_02477; acetolactate synthase I/III small subunit: HPODL_01336.

Name of this pathway: C5-Branched dibasic acid metabolism - Ogataea parapolymorpha
KEGG pathway opa00660
Class: Metabolism > Carbohydrate metabolism
